A KEGG organism pathway
Organism: Ipomoea nil (Japanese morning glory) (Eukaryotes > Plants > Eudicots > Morning-glory family)
Genes are placed on KEGG's reference pathway by orthology. The organism may not use every step.

## Interactions and regulation (reference wiring, genes placed by orthology)
* Key: -> activation, -| inhibition, => induced expression, =| repressed expression, --- binding, -+- dissociation, ..> indirect effect, -/- lost interaction, ... state change.
* 109147935 [CHMP5]/109186462 [CHMP5] --- 109193162 [VPS4]/109176898 [VPS4]/109173972 [VPS4]
* 109193162 [VPS4]/109176898 [VPS4]/109173972 [VPS4] --- 109190736 [VTA1]
* 109159513 [CHMP7] --- 109179916 [CHMP4A_B] group (109179916 [CHMP4A_B], 109186498 [CHMP4A_B], 109171144 [CHMP4A_B], 109193164 [CHMP4A_B])
* 109179916 [CHMP4A_B] group --- 109161092 [PDCD6IP]/109157615 [PDCD6IP]
* 109192474 [CHMP1] --- the complex of 109193162 [VPS4]/109176898 [VPS4]/109173972 [VPS4] + 109190736 [VTA1]; 109186097 [CHMP2A] group (109186097 [CHMP2A], 109148197 [CHMP2A], 109165525 [CHMP2A], 109173713 [CHMP2B])

## Genes
* 109176154: phosphatidylinositol 4-phosphate 5-kinase 1-like [K00889; EC 2.7.1.68]
* 109158980: phosphatidylinositol 4-phosphate 5-kinase 6-like [K00889; EC 2.7.1.68]
* 109152986: phosphatidylinositol 4-phosphate 5-kinase 9 [K00889; EC 2.7.1.68]
* 109169257: phosphatidylinositol 4-phosphate 5-kinase 8-like [K00889; EC 2.7.1.68]
* 109148274: phosphatidylinositol 4-phosphate 5-kinase 6-like [K00889; EC 2.7.1.68]
* 109155617: phosphatidylinositol 4-phosphate 5-kinase 6-like [K00889; EC 2.7.1.68]
* 109146578: phosphatidylinositol 4-phosphate 5-kinase 1-like [K00889; EC 2.7.1.68]
* 109161687: phosphatidylinositol 4-phosphate 5-kinase 4-like [K00889; EC 2.7.1.68]
* 109185330: phosphatidylinositol 4-phosphate 5-kinase 1-like [K00889; EC 2.7.1.68]
* 109173042: phosphatidylinositol 4-phosphate 5-kinase 6-like [K00889; EC 2.7.1.68]
* 109165747: phosphatidylinositol 4-phosphate 5-kinase 7 [K00889; EC 2.7.1.68]
* 109182202: phosphatidylinositol 4-phosphate 5-kinase 4-like [K00889; EC 2.7.1.68]
* 109156163: phospholipase D gamma 1-like [K01115; EC 3.1.4.4]
* 109167615: phospholipase D delta-like [K01115; EC 3.1.4.4]
* 109167616: phospholipase D delta-like [K01115; EC 3.1.4.4]
* 109175443: phospholipase D zeta 1-like [K01115; EC 3.1.4.4]
* 109156367: phospholipase D alpha 1-like [K01115; EC 3.1.4.4]
* 109165505: phospholipase D alpha 1 [K01115; EC 3.1.4.4]
* 109168139: phospholipase D beta 1-like [K01115; EC 3.1.4.4]
* 109155424: phospholipase D zeta 1-like [K01115; EC 3.1.4.4]
* 109169301: phospholipase D delta-like [K01115; EC 3.1.4.4]
* 109174270: phospholipase D alpha 1-like [K01115; EC 3.1.4.4]
* 109191865: phospholipase D zeta 1-like [K01115; EC 3.1.4.4]
* 109179673: phospholipase D alpha 1-like [K01115; EC 3.1.4.4]
* 109180983: phospholipase D delta-like [K01115; EC 3.1.4.4]
* 109182151: phospholipase D zeta 1-like [K01115; EC 3.1.4.4]
* 109187592: phospholipase D alpha 4 [K01115; EC 3.1.4.4]
* 109184508: phospholipase D delta-like [K01115; EC 3.1.4.4]
* 109184083: phospholipase D gamma 1-like [K01115; EC 3.1.4.4]
* 109172658: phospholipase D delta-like [K01115; EC 3.1.4.4]
* 109172043: dynamin-2A-like [K01528; EC 3.6.5.5]
* 109160085: dynamin-2B-like [K01528; EC 3.6.5.5]
* 109169907: dynamin-2A-like [K01528; EC 3.6.5.5]
* 109147963: clathrin heavy chain 2 [K04646]
* 109154966: clathrin heavy chain 2-like [K04646]
* 109186642: clathrin heavy chain 2 [K04646]
* 109158528: AP-2 complex subunit alpha-1-like [K11824]
* 109193125: AP-2 complex subunit alpha-1-like [K11824]
* 109185388: AP-2 complex subunit mu [K11826]
* 109153345: AP-2 complex subunit mu-like [K11826]
* 109169965: AP-2 complex subunit sigma-like [K11827]
* 109169988: AP-2 complex subunit sigma-like [K11827]
* 109161694: AP-2 complex subunit sigma-like [K11827]
* 109170166: AP-2 complex subunit sigma-like [K11827]
* 109149099: AP-2 complex subunit sigma [K11827]
* 109169917: AP-2 complex subunit sigma-like [K11827]
* 109179887: clathrin interactor EPSIN 1 [K12471]
* 109161588: clathrin interactor EPSIN 2-like [K12471]
* 109173785: clathrin interactor 1 [K12471]
* 109175646: epsin-3 [K12471]
* 109167909: clathrin interactor EPSIN 2-like [K12471]
* 109148008: ENTH domain-containing protein C794.11c-like [K12471]
* 109181406: epidermal growth factor receptor substrate 15-like 1 [K12472]
* 109172604: epidermal growth factor receptor substrate 15-like 1 [K12472]
* 109180536: epidermal growth factor receptor substrate 15-like 1 [K12472]
* 109172429: protein EARLY-RESPONSIVE TO DEHYDRATION 7, chloroplastic-like [K19366]
* 109161338: protein EARLY-RESPONSIVE TO DEHYDRATION 7, chloroplastic-like [K19366]
* 109147341: vegetative cell wall protein gp1-like [K23612]
* 109178900: actin-related protein 2 [K17260]
* 109171546: actin-related protein 3 [K18584]
* 109154797: actin-related protein 2/3 complex subunit 1A-like [K05757]
* 109175515: actin-related protein 2/3 complex subunit 2B [K05758]
* 109148144: actin-related protein 2/3 complex subunit 2A [K05758]
* 109147731: actin-related protein 2/3 complex subunit 3-like [K05756]
* 109147887: actin-related protein 2/3 complex subunit 3-like [K05756]
* 109177860: actin-related protein 2/3 complex subunit 3 [K05756]
* 109175319: actin-related protein 2/3 complex subunit 4 [K05755]
* 109170017: actin-related protein 2/3 complex subunit 5A [K05754]
* 109156684: heat shock cognate 70 kDa protein-like [K03283]
* 109172537: heat shock cognate 70 kDa protein 2-like [K03283]
* 109164900: stromal 70 kDa heat shock-related protein, chloroplastic-like [K03283]
* 109158187: heat shock cognate 70 kDa protein 2 [K03283]
* 109156411: heat shock cognate 70 kDa protein-like [K03283]
* 109167150: stromal 70 kDa heat shock-related protein, chloroplastic [K03283]
* 109155303: heat shock 70 kDa protein-like [K03283]
* 109160565: heat shock cognate 70 kDa protein 2-like [K03283]
* 109154540: stromal 70 kDa heat shock-related protein, chloroplastic-like [K03283]
* 109169471: stromal 70 kDa heat shock-related protein, chloroplastic [K03283]
* 109187175: heat shock cognate 70 kDa protein 2-like [K03283]
* 109155426: F-actin-capping protein subunit alpha [K10364]
* 109151406: probable F-actin-capping protein subunit beta [K10365]
* 109180615: vacuolar protein sorting-associated protein 29 [K18467]
* 109149556: vacuolar protein sorting-associated protein 29-like [K18467]
* 109192369: vacuolar protein sorting-associated protein 26A [K18466]
* 109187982: vacuolar protein sorting-associated protein 26A-like [K18466]
* 109170466: vacuolar protein sorting-associated protein 35B-like [K18468]
* 109172678: vacuolar protein sorting-associated protein 35A-like [K18468]
* 109172255: AMSH-like ubiquitin thioesterase 1 [K11866; EC 3.4.19.12]
* 109160324: AMSH-like ubiquitin thioesterase 2 [K11866; EC 3.4.19.12]
* 109170612: AMSH-like ubiquitin thioesterase 3 [K11866; EC 3.4.19.12]
* 109187279: ras-related protein Rab7-like [K07897; EC 3.6.5.2]
* 109151389: ras-related protein Rab7-like [K07897; EC 3.6.5.2]
* 109161467: ras-related protein Rab7 [K07897; EC 3.6.5.2]
* 109193889: ras-related protein Rab7-like [K07897; EC 3.6.5.2]
* 109170373: ras-related protein Rab7 [K07897; EC 3.6.5.2]
* 109192356: ras-related protein Rab7-like [K07897; EC 3.6.5.2]
* 109149489: ras-related protein Rab7-like [K07897; EC 3.6.5.2]
* 109190834: ras-related protein Rab7 [K07897; EC 3.6.5.2]
* 109161033: protein ELC-like [K12183]
* 109149454: protein ELC-like [K12183]
* 109165658: vacuolar protein sorting-associated protein 28 homolog 2 [K12184]
* 109174894: vacuolar protein-sorting-associated protein 37 homolog 1-like [K12185]
* 109157986: vacuolar protein-sorting-associated protein 37 homolog 1-like [K12185]
* 109190481: vacuolar protein sorting-associated protein 22 homolog 1 [K12188]
* 109148378: vacuolar protein sorting-associated protein 36 [K12190]
* 109171488: vacuolar protein sorting-associated protein 25-like [K12189]
* 109152917: vacuolar protein sorting-associated protein 25 [K12189]
* 109169931: vacuolar protein sorting-associated protein 20 homolog 2 [K12195]
* 109179916: vacuolar protein sorting-associated protein 32 homolog 2 [K12194]
* 109186498: vacuolar protein sorting-associated protein 32 homolog 2-like [K12194]
* 109171144: vacuolar protein sorting-associated protein 32 homolog 2-like [K12194]
* 109193164: vacuolar protein sorting-associated protein 32 homolog 2-like [K12194]
* 109183316: vacuolar protein sorting-associated protein 24 homolog 1-like [K12193]
* 109193095: vacuolar protein sorting-associated protein 24 homolog 1-like [K12193]
* 109186097: vacuolar protein sorting-associated protein 2 homolog 1-like [K12191]
* 109148197: vacuolar protein sorting-associated protein 2 homolog 1 [K12191]
* 109165525: vacuolar protein sorting-associated protein 2 homolog 2 [K12191]
* 109173713: vacuolar protein sorting-associated protein 2 homolog 3 [K12192]
* 109159513: uncharacterized LOC109159513 [K15053]
* 109193162: protein SUPPRESSOR OF K(+) TRANSPORT GROWTH DEFECT 1-like [K12196]
* 109176898: protein SUPPRESSOR OF K(+) TRANSPORT GROWTH DEFECT 1-like [K12196]
* 109173972: protein SUPPRESSOR OF K(+) TRANSPORT GROWTH DEFECT 1 [K12196]
* 109190736: protein HOMOLOG OF MAMMALIAN LYST-INTERACTING PROTEIN 5 [K12199]
* 109192474: ESCRT-related protein CHMP1B [K12197]
* 109147935: charged multivesicular body protein 5 [K12198]
* 109186462: charged multivesicular body protein 5-like [K12198]
* 109161092: ALG-2 interacting protein X-like [K12200]
* 109157615: ALG-2 interacting protein X-like [K12200]
* 109153092: maspardin [K19367]
* 109157242: sorting nexin 1-like [K17917]
* 109157287: sorting nexin 1-like [K17917]
* 109189519: sorting nexin 1-like [K17917]
* 109149919: sorting nexin 1-like [K17917]
* 109192482: ras-related protein RABF1 [K07889]
* 109167685: ras-related protein RHN1 [K07889]
* 109172639: ras-related protein RHN1-like [K07889]
* 109190446: EH domain-containing protein 1-like [K12483]
* 109165011: EH domain-containing protein 1-like [K12483]
* 109178335: EH domain-containing protein 1-like [K12483]
* 109171632: vacuolar protein sorting-associated protein 45 homolog [K12479]
* 109181868: ras-related protein RABE1c-like [K07901]
* 109193101: ras-related protein RABE1c [K07901]
* 109148088: ras-related protein RABE1c-like [K07901]
* 109156821: ras-related protein RABE1c-like [K07901]
* 109158269: ras-related protein RABE1c-like [K07901]
* 109182045: ras-related protein RABE1c-like [K07901]
* 109186727: ras-related protein RABE1c-like [K07901]
* 109168075: ras-related protein YPT3 [K07904]
* 109172266: ras-related protein RABA5a-like [K07904]
* 109167155: ras-related protein RABA2a [K07904]
* 109167646: ras-related protein Rab11D [K07904]
* 109181449: ras-related protein RGP1-like [K07904]
* 109163826: ras-related protein Rab11C [K07904]
* 109186904: ras-related protein RABA2b-like [K07904]
* 109161636: ras-related protein RABA4d-like [K07904]
* 109164910: ras-related protein RABA2a-like [K07904]
* 109147894: ras-related protein Rab2BV-like [K07904]
* 109156424: ras-related protein Rab2BV [K07904]
* 109182111: ras-related protein RABA4d [K07904]
* 109162520: ras-related protein RABA1d [K07904]
* 109185534: ras-related protein RABA5a-like [K07904]
* 109187700: ras-related protein YPT3-like [K07904]
* 109161931: ras-related protein RABA5c-like [K07904]
* 109175215: ras-related protein RABA5c-like [K07904]
* 109171118: ras-related protein RABA1f-like [K07904]
* 109164586: ras-related protein RABA1f-like [K07904]
* 109164839: ras-related protein RABA1f-like [K07904]
* 109156033: ras-related protein RABA1f [K07904]
* 109158935: probable ADP-ribosylation factor GTPase-activating protein AGD5 [K12486]
* 109165875: ADP-ribosylation factor GTPase-activating protein AGD12-like [K12486]
* 109150538: probable ADP-ribosylation factor GTPase-activating protein AGD5 [K12486]
* 109193687: probable ADP-ribosylation factor GTPase-activating protein AGD15 [K12486]
* 109174134: ADP-ribosylation factor GTPase-activating protein AGD12-like [K12486]
* 109178161: probable ADP-ribosylation factor GTPase-activating protein AGD5 [K12486]
* 109148187: probable ADP-ribosylation factor GTPase-activating protein AGD11 [K12486]
* 109153046: ADP-ribosylation factor GTPase-activating protein AGD12-like [K12486]
* 109180429: probable ADP-ribosylation factor GTPase-activating protein AGD11 [K12486]
* 109175930: ADP-ribosylation factor GTPase-activating protein AGD3 [K12489]
* 109155095: ADP-ribosylation factor GTPase-activating protein AGD4-like [K12489]
* 109190146: ADP-ribosylation factor GTPase-activating protein AGD3-like [K12489]
* 109160571: ADP-ribosylation factor GTPase-activating protein AGD7-like [K12492]
* 109182004: probable ADP-ribosylation factor GTPase-activating protein AGD6 [K12492]
* 109185135: probable ADP-ribosylation factor GTPase-activating protein AGD9 [K12493]
* 109152962: probable ADP-ribosylation factor GTPase-activating protein AGD9 [K12493]
* 109158474: probable ADP-ribosylation factor GTPase-activating protein AGD9 [K12493]
* 109161342: brefeldin A-inhibited guanine nucleotide-exchange protein 1 [K18442]
* 109183846: brefeldin A-inhibited guanine nucleotide-exchange protein 2-like [K18442]
* 109149054: brefeldin A-inhibited guanine nucleotide-exchange protein 2-like [K18442]
* 109180388: ARF guanine-nucleotide exchange factor GNOM-like [K18443]
* 109153697: ARF guanine-nucleotide exchange factor GNOM-like [K18443]
* 109147747: ARF guanine-nucleotide exchange factor GNL2 [K18443]
* 109166281: ARF guanine-nucleotide exchange factor GNOM [K18443]
* 109184953: ARF guanine-nucleotide exchange factor GNL2-like [K18443]
* 109181828: ADP-ribosylation factor [K07937]
* 109181829: ADP-ribosylation factor [K07937]
* 109181830: ADP-ribosylation factor [K07937]
* 109166818: ADP-ribosylation factor-like [K07937]
* 109160257: ADP-ribosylation factor 2 [K07937]
* 109170432: ADP-ribosylation factor-like [K07937]
* 109172049: ADP-ribosylation factor 2 [K07937]
* 109176885: ADP-ribosylation factor 2-like [K07937]
* 109188769: ADP-ribosylation factor 1-like [K07937]
* 109188876: ADP-ribosylation factor 1-like 2 [K07937]
* 109146575: ADP-ribosylation factor 1-like 2 [K07937]

Name of this pathway: Endocytosis - Ipomoea nil (Japanese morning glory)
KEGG pathway ini04144
Class: Cellular Processes > Transport and catabolism

Endocytosis is a mechanism for cells to remove ligands, nutrients, and plasma membrane (PM) proteins, and lipids from the cell surface, bringing them into the cell interior. Transmembrane proteins entering through clathrin-dependent endocytosis (CDE) have sequences in their cytoplasmic domains that bind to the APs (adaptor-related protein complexes) and enable their rapid removal from the PM. In addition to APs and clathrin, there are numerous accessory proteins including dynamin. Depending on the various proteins that enter the endosome membrane, these cargoes are sorted to distinct destinations. Some cargoes, such as nutrient receptors, are recycled back to the PM. Ubiquitylated membrane proteins, such as activated growth-factor receptors, are sorted into intraluminal vesicles and eventually end up in the lysosome lumen via multivesicular endosomes (MVEs). There are distinct mechanisms of clathrin-independent endocytosis (CIE) depending upon the cargo and the cell type.
